UMP biosynthesis via salvage pathway in Roseofilum reptotaenium AO1-A

Class: Pyrimidine metabolism. Proteins placed by automatic annotation (unreviewed entries).

Sub-pathway: UMP from uracil
Step 1 of 1: uracil phosphoribosyltransferase (EC 2.4.2.9). Genes: upp (BI308_20110, A0A1L9QM46), BI308_10055 (A0A1L9QSI9)
  UMP + diphosphate = 5-phospho-alpha-D-ribose 1-diphosphate + uracil [RHEA:13017]
